MapMan bin: Photosynthesis > photophosphorylation > photosystem II > PS-II complex > reaction center complex > component CP47/PsbB
Species: Brassica oleracea
Database: MapMan bin assignment (PLAZA 5.0)
Identifier: 1.1.1.2.1.3
Parent bin: Photosynthesis > photophosphorylation > photosystem II > PS-II complex > reaction center complex

Genes assigned to this bin (2):
- BolSC35t60661H
- BolSC35t60738H
